Chromatin organisation > organelle machinery > plastid nucleoid-associated activities > DNA-binding factor (PEND)
Utricularia gibba, MapMan bin assignment (PLAZA 5.0)

Identifier: 12.6.2.1
Parent bin: Chromatin organisation > organelle machinery > plastid nucleoid-associated activities

Genes assigned to this bin (1):
- unitig_899.g14485
